Rps6ka4
Organism: Rattus norvegicus (translated from human by orthology)
Modification: phosphorylation
Evidence: text mining, prediction, high-throughput screens or automatic expansion of pathway diagrams; not curated as such by hand; the effect may be indirect

Proteins and sites reported downstream:
- Eif4ebp1: Thr36 [NCI-PID; PMID 11777913]; Thr45 [NCI-PID; PMID 11777913]; Ser64 [NCI-PID; PMID 11777913]; Thr69 [NCI-PID; PMID 11777913]
- L1cam: Ser1154 [Reactome]
- Nfatc4: Ser170 [PhosphoNetworks]; Ser217 [PhosphoNetworks]